Tetrahydrofolate interconversion in Atribacter laminatus

Class: One-carbon metabolism. Proteins placed by automatic annotation (unreviewed entries).

Member: glycine hydroxymethyltransferase (EC 2.1.2.1). Genes: glyA (RT761_02161, A0A7T1AN18)
  (6R)-5,10-methylene-5,6,7,8-tetrahydrofolate + glycine + H2O = (6S)-5,6,7,8-tetrahydrofolate + L-serine [RHEA:15481]
Member: methylenetetrahydrofolate reductase (NADH) (EC 1.5.1.54); methylenetetrahydrofolate reductase [NAD(P)H] (EC 1.5.1.20). Genes: yitJ_2 (RT761_02170, A0A7T1AN22)
  (6S)-5-methyl-5,6,7,8-tetrahydrofolate + NAD(+) = (6R)-5,10-methylene-5,6,7,8-tetrahydrofolate + NADH + H(+) [RHEA:19821]
Member: formate--tetrahydrofolate ligase (EC 6.3.4.3). Genes: fhs (RT761_02165, A0A7T1AN33)
  (6S)-5,6,7,8-tetrahydrofolate + formate + ATP = (6R)-10-formyltetrahydrofolate + ADP + phosphate [RHEA:20221]
Member: methenyltetrahydrofolate cyclohydrolase (EC 3.5.4.9); methylenetetrahydrofolate dehydrogenase (NADP(+)) (EC 1.5.1.5). Genes: folD (RT761_02764, A0A7T1AP75)
  (6R)-5,10-methenyltetrahydrofolate + H2O = (6R)-10-formyltetrahydrofolate + H(+) [RHEA:23700]
  (6R)-5,10-methylene-5,6,7,8-tetrahydrofolate + NADP(+) = (6R)-5,10-methenyltetrahydrofolate + NADPH [RHEA:22812]
